# Biosynthesis of unsaturated fatty acids - Atlantibacter hermannii
KEGG pathway ahn01040
Organism: Atlantibacter hermannii (Prokaryotes > Bacteria > Enterobacteria > Atlantibacter)
Derived from the reference map by orthology, which does not show that the pathway is active here.
Class: Metabolism > Lipid metabolism

Reactions
* Palmitoyl-CoA => Hexadecanoic acid. Palmitoyl-CoA + H2O <=> CoA + Hexadecanoic acid (R01274, EC 3.1.2.2, 3.1.2.20, 3.1.2.-). Catalysed by acyl-CoA thioesterase I: tesA (NCTC12129_03742); acyl-CoA thioesterase II: tesB (NCTC12129_01262); acyl-CoA thioesterase: NCTC12129_02935.
